Organism: Sporosarcina globispora. Proteins placed by automatic annotation (unreviewed entries).

Sub-pathway: acetyl-CoA from acetate
Step 1 of 2: acetate kinase (EC 2.7.2.1). Genes: ackA (AF332_08035, A0A0M0GA87)
  acetate + ATP = acetyl phosphate + ADP [RHEA:11352]

Pathway: acetyl-CoA biosynthesis (metabolic intermediate biosynthesis) in Sporosarcina globispora.
